Gut microbiome atlas model msp_0940: Phenylpropanoid biosynthesis
Organism: unclassified Eggerthella (metagenomic species pangenome msp_0940)
3 reactions.
The model file names no subsystems; reactions are grouped by the subsystem or pathway that their identifiers have in BiGG, VMH, KEGG or MetaCyc, so a group may be only a fragment of its pathway.

- H+ + 4-Coumarate → CO2 + 4-Vinylphenol in the cytosol. phenylacrylic acid decarboxylase (EC 4.1.1.-), no gene assigned.
- H+ + Caffeate → CO2 + 3,4-Dihydroxystyrene in the cytosol. rxn02415 (EC 4.1.1.-), no gene assigned.
- H2O + beta-D-Glucosyl-2-coumarinate → D-Glucose + 2-Coumarinate in the cytosol. beta-D-Glucosyl-2-coumarinate glucohydrolase (EC 3.2.1.21), no gene assigned.